L-arginine biosynthesis in Streptomyces liliifuscus

Class: Amino-acid biosynthesis. Proteins placed by automatic annotation (unreviewed entries).

Sub-pathway: N(2)-acetyl-L-ornithine from L-glutamate
Step 1 of 4: amino-acid N-acetyltransferase (EC 2.3.1.1); glutamate N-acetyltransferase (EC 2.3.1.35). Genes: argJ (JEQ17_37740, A0A7T7L198)
  L-glutamate + acetyl-CoA = N-acetyl-L-glutamate + CoA + H(+) [RHEA:24292]
  N(2)-acetyl-L-ornithine + L-glutamate = N-acetyl-L-glutamate + L-ornithine [RHEA:15349]
Step 2 of 4: acetylglutamate kinase (EC 2.7.2.8). Genes: argB (JEQ17_08305, A0A7T7L4Y9)
  N-acetyl-L-glutamate + ATP = N-acetyl-L-glutamyl 5-phosphate + ADP [RHEA:14629]
Step 3 of 4: N-acetyl-gamma-glutamyl-phosphate reductase (EC 1.2.1.38). Genes: argC (JEQ17_37735, A0A7T7L189)
  N-acetyl-L-glutamate 5-semialdehyde + phosphate + NADP(+) = N-acetyl-L-glutamyl 5-phosphate + NADPH + H(+) [RHEA:21588]
Step 4 of 4: acetylornithine transaminase (EC 2.6.1.11). Genes: argD (JEQ17_37750, A0A7T7L1C9)
  N(2)-acetyl-L-ornithine + 2-oxoglutarate = N-acetyl-L-glutamate 5-semialdehyde + L-glutamate [RHEA:18049]

Sub-pathway: carbamoyl phosphate from bicarbonate
Step 1 of 1: carbamoyl-phosphate synthase (glutamine-hydrolyzing) (EC 6.3.5.5). Genes: carA (JEQ17_38345, A0A7T7L1G6)
  hydrogencarbonate + L-glutamine + 2 ATP + H2O = carbamoyl phosphate + L-glutamate + 2 ADP + phosphate + 2 H(+) [RHEA:18633]
  L-glutamine + H2O = L-glutamate + NH4(+) [RHEA:15889]
Step 1 of 1: carbamoyl-phosphate synthase (glutamine-hydrolyzing) (EC 6.3.5.5); carbamoyl-phosphate synthase (ammonia) (EC 6.3.4.16). Genes: carB (JEQ17_38350, A0A7T7L1E9)
  hydrogencarbonate + L-glutamine + 2 ATP + H2O = carbamoyl phosphate + L-glutamate + 2 ADP + phosphate + 2 H(+) [RHEA:18633]
  hydrogencarbonate + NH4(+) + 2 ATP = carbamoyl phosphate + 2 ADP + phosphate + 2 H(+) [RHEA:18029]

Sub-pathway: L-arginine from L-ornithine and carbamoyl phosphate
Step 2 of 3: argininosuccinate synthase (EC 6.3.4.5). Genes: argG (JEQ17_04775, A0A7T7KV31), argG (JEQ17_37790, A0A7T7RFD0)
  L-citrulline + L-aspartate + ATP = 2-(N(omega)-L-arginino)succinate + AMP + diphosphate + H(+) [RHEA:10932]
Step 3 of 3: argininosuccinate lyase (EC 4.3.2.1). Genes: argH (JEQ17_37795, A0A7T7L176)
  2-(N(omega)-L-arginino)succinate = fumarate + L-arginine [RHEA:24020]

Not placed at a step:
Other members. Genes: argR (JEQ17_37755, A0A7T7L1D6)
